Organism: Cribrihabitans marinus. Proteins placed by automatic annotation (unreviewed entries).

Sub-pathway: phosphatidylglycerol from CDP-diacylglycerol
Step 2 of 2: phosphatidylglycerophosphatase (EC 3.1.3.27). Genes: SAMN05444007_103246 (A0A1H6VPG8)
  a 1,2-diacyl-sn-glycero-3-phospho-(1'-sn-glycero-3'-phosphate) + H2O = a 1,2-diacyl-sn-glycero-3-phospho-(1'-sn-glycerol) + phosphate [RHEA:33751]

Pathway: phosphatidylglycerol biosynthesis (phospholipid metabolism) in Cribrihabitans marinus.
